Fe-Mo cofactor biosynthesis in Mesorhizobium atlanticum

Class: Cofactor biosynthesis. Proteins placed by automatic annotation (unreviewed entries).

Other members. Genes: DPM35_29630 (A0A330GH78), nifB (DPM35_29795, A0A330GHA6), nifN (DPM35_29625, A0A330GLM5)
